# Glutathione metabolism - Dyadobacter chenhuakuii
KEGG pathway dyc00480
Organism: Dyadobacter chenhuakuii (Prokaryotes > Bacteria > Bacteroidota > Dyadobacter)
The steps and any description are KEGG's general ones. This genome's genes are matched to them by orthology.
Class: Metabolism > Metabolism of other amino acids

[Reactions]
L-Glutamate => gamma-L-Glutamyl-L-cysteine. ATP + L-Glutamate + L-Cysteine <=> ADP + Orthophosphate + gamma-L-Glutamyl-L-cysteine (R00894, EC 6.3.2.2). Catalysed by glutamate---cysteine ligase / carboxylate-amine ligase: NFI80_05260.
5-Oxoproline => L-Glutamate. ATP + 5-Oxoproline + 2 H2O <=> ADP + Orthophosphate + L-Glutamate (R00251, EC 3.5.2.9). Catalysed by 5-oxoprolinase (ATP-hydrolysing): NFI80_15670.
Glutathione => Glutathione disulfide. Hydrogen peroxide + 2 Glutathione <=> Glutathione disulfide + 2 H2O (R00274, EC 1.11.1.9). Catalysed by glutathione peroxidase: NFI80_24085.
Glutathione => Cys-Gly + L-Glutamate. Glutathione + H2O <=> Cys-Gly + L-Glutamate (R00494, EC 3.4.19.13). Catalysed by gamma-glutamyltranspeptidase / glutathione hydrolase: NFI80_11210, ggt (NFI80_17805).
Cys-Gly => Glycine + L-Cysteine. Cys-Gly + H2O <=> L-Cysteine + Glycine (R00899, EC 3.4.11.1, 3.4.11.2). Catalysed by leucyl aminopeptidase: NFI80_23215; aminopeptidase N: NFI80_09170, NFI80_12815.
Glutathione + L-Amino acid => (5-L-Glutamyl)-L-amino acid + Cys-Gly. Glutathione + L-Amino acid <=> Cys-Gly + (5-L-Glutamyl)-L-amino acid (R01262, EC 2.3.2.2). Catalysed by gamma-glutamyltranspeptidase / glutathione hydrolase: NFI80_11210, ggt.
R-S-Glutathione => R-S-Cysteinylglycine + L-Glutamate. R-S-Glutathione + H2O <=> R-S-Cysteinylglycine + L-Glutamate (R03916, EC 2.3.2.2). Catalysed by gamma-glutamyltranspeptidase / glutathione hydrolase: NFI80_11210, ggt.
R-S-Cysteinylglycine => S-Substituted L-cysteine + Glycine. R-S-Cysteinylglycine + H2O <=> S-Substituted L-cysteine + Glycine (R04951, EC 3.4.11.1, 3.4.11.2). Catalysed by leucyl aminopeptidase: NFI80_23215; aminopeptidase N: NFI80_09170, NFI80_12815.
NADP+ => NADPH. Isocitrate + NADP+ <=> 2-Oxoglutarate + CO2 + NADPH + H+ (R00267, EC 1.1.1.42). Catalysed by isocitrate dehydrogenase: NFI80_18870.
NADP+ => NADPH. 6-Phospho-D-gluconate + NADP+ <=> D-Ribulose 5-phosphate + CO2 + NADPH + H+ (R01528, EC 1.1.1.44). Catalysed by 6-phosphogluconate dehydrogenase: gndA (NFI80_01160).
NADP+ => NADPH. beta-D-Glucose 6-phosphate + NADP+ <=> D-Glucono-1,5-lactone 6-phosphate + NADPH + H+ (R02736, EC 1.1.1.363, 1.1.1.49). Catalysed by glucose-6-phosphate 1-dehydrogenase: zwf (NFI80_01165).
